Organism: Capsella rubella
Source: PlantRegMap
Method: promoter scan with the factor's binding motif, no further support

Genes with the motif in their promoter (465):
Carubv10000058m.g, Carubv10000176m.g, Carubv10000178m.g, Carubv10000206m.g, Carubv10000400m.g, Carubv10000683m.g, Carubv10000758m.g, Carubv10000790m.g, Carubv10000890m.g, Carubv10000959m.g, Carubv10000961m.g, Carubv10001039m.g, Carubv10001065m.g, Carubv10001160m.g, Carubv10001326m.g, Carubv10001344m.g, Carubv10001509m.g, Carubv10001570m.g, Carubv10001597m.g, Carubv10001618m.g, Carubv10001668m.g, Carubv10001766m.g, Carubv10001822m.g, Carubv10001844m.g, Carubv10001882m.g,
Carubv10001922m.g, Carubv10001998m.g, Carubv10002049m.g, Carubv10002111m.g, Carubv10002282m.g, Carubv10002349m.g, Carubv10002354m.g, Carubv10002398m.g, Carubv10002431m.g, Carubv10002464m.g, Carubv10002475m.g, Carubv10002521m.g, Carubv10002566m.g, Carubv10002583m.g, Carubv10002588m.g, Carubv10002678m.g, Carubv10002716m.g, Carubv10002783m.g, Carubv10002814m.g, Carubv10002825m.g, Carubv10002895m.g, Carubv10003001m.g, Carubv10003021m.g, Carubv10003350m.g, Carubv10003399m.g,
Carubv10003504m.g, Carubv10003534m.g, Carubv10003665m.g, Carubv10003761m.g, Carubv10003765m.g, Carubv10003832m.g, Carubv10003898m.g, Carubv10003947m.g, Carubv10004000m.g, Carubv10004036m.g, Carubv10004098m.g, Carubv10004179m.g, Carubv10004274m.g, Carubv10004354m.g, Carubv10004392m.g, Carubv10004487m.g, Carubv10004717m.g, Carubv10004737m.g, Carubv10004779m.g, Carubv10004805m.g, Carubv10004854m.g, Carubv10004879m.g, Carubv10004933m.g, Carubv10005006m.g, Carubv10005039m.g,
Carubv10005045m.g, Carubv10005103m.g, Carubv10005116m.g, Carubv10005134m.g, Carubv10005147m.g, Carubv10005154m.g, Carubv10005172m.g, Carubv10005203m.g, Carubv10005356m.g, Carubv10005450m.g, Carubv10005617m.g, Carubv10005653m.g, Carubv10005768m.g, Carubv10005793m.g, Carubv10005796m.g, Carubv10005858m.g, Carubv10005860m.g, Carubv10006022m.g, Carubv10006092m.g, Carubv10006127m.g, Carubv10006167m.g, Carubv10006202m.g, Carubv10006249m.g, Carubv10006265m.g, Carubv10006532m.g,
Carubv10006571m.g, Carubv10006575m.g, Carubv10006599m.g, Carubv10006604m.g, Carubv10006838m.g, Carubv10006904m.g, Carubv10006915m.g, Carubv10007068m.g, Carubv10007213m.g, Carubv10007254m.g, Carubv10007303m.g, Carubv10007513m.g, Carubv10007791m.g, Carubv10007806m.g, Carubv10007844m.g, Carubv10007946m.g, Carubv10008094m.g, Carubv10008128m.g, Carubv10008224m.g, Carubv10008433m.g, Carubv10008591m.g, Carubv10008610m.g, Carubv10008642m.g, Carubv10008871m.g, Carubv10008896m.g,
Carubv10008955m.g, Carubv10009056m.g, Carubv10009069m.g, Carubv10009089m.g, Carubv10009146m.g, Carubv10009301m.g, Carubv10009399m.g, Carubv10009443m.g, Carubv10009478m.g, Carubv10009525m.g, Carubv10009554m.g, Carubv10009647m.g, Carubv10009738m.g, Carubv10009786m.g, Carubv10009886m.g, Carubv10009959m.g, Carubv10009979m.g, Carubv10010094m.g, Carubv10010109m.g, Carubv10010113m.g, Carubv10010185m.g, Carubv10010253m.g, Carubv10010256m.g, Carubv10010292m.g, Carubv10010301m.g,
Carubv10010345m.g, Carubv10010349m.g, Carubv10010473m.g, Carubv10010500m.g, Carubv10010581m.g, Carubv10010709m.g, Carubv10010737m.g, Carubv10010742m.g, Carubv10011203m.g, Carubv10011227m.g, Carubv10011285m.g, Carubv10011397m.g, Carubv10011567m.g, Carubv10011601m.g, Carubv10011603m.g, Carubv10011711m.g, Carubv10011756m.g, Carubv10011804m.g, Carubv10011902m.g, Carubv10011917m.g, Carubv10011951m.g, Carubv10011978m.g, Carubv10011988m.g, Carubv10012034m.g, Carubv10012056m.g,
Carubv10012076m.g, Carubv10012114m.g, Carubv10012160m.g, Carubv10012288m.g, Carubv10012310m.g, Carubv10012480m.g, Carubv10012632m.g, Carubv10012642m.g, Carubv10012826m.g, Carubv10012840m.g, Carubv10012904m.g, Carubv10012922m.g, Carubv10013192m.g, Carubv10013212m.g, Carubv10013409m.g, Carubv10013436m.g, Carubv10013460m.g, Carubv10013590m.g, Carubv10013679m.g, Carubv10013687m.g, Carubv10013699m.g, Carubv10013776m.g, Carubv10013922m.g, Carubv10013935m.g, Carubv10013947m.g,
Carubv10014118m.g, Carubv10014157m.g, Carubv10014177m.g, Carubv10014211m.g, Carubv10014277m.g, Carubv10014293m.g, Carubv10014598m.g, Carubv10014684m.g, Carubv10014706m.g, Carubv10014713m.g, Carubv10014790m.g, Carubv10014797m.g, Carubv10014800m.g, Carubv10014824m.g, Carubv10014863m.g, Carubv10014957m.g, Carubv10015071m.g, Carubv10015330m.g, Carubv10015525m.g, Carubv10015648m.g, Carubv10015813m.g, Carubv10015831m.g, Carubv10015839m.g, Carubv10015875m.g, Carubv10015935m.g,
Carubv10016075m.g, Carubv10016176m.g, Carubv10016211m.g, Carubv10016380m.g, Carubv10016421m.g, Carubv10016431m.g, Carubv10016478m.g, Carubv10016570m.g, Carubv10016596m.g, Carubv10016624m.g, Carubv10016688m.g, Carubv10016692m.g, Carubv10016824m.g, Carubv10016893m.g, Carubv10017010m.g, Carubv10017031m.g, Carubv10017034m.g, Carubv10017130m.g, Carubv10017148m.g, Carubv10017153m.g, Carubv10017234m.g, Carubv10017275m.g, Carubv10017349m.g, Carubv10017354m.g, Carubv10017429m.g,
Carubv10017443m.g, Carubv10017507m.g, Carubv10017512m.g, Carubv10017602m.g, Carubv10017721m.g, Carubv10017726m.g, Carubv10017737m.g, Carubv10017774m.g, Carubv10017784m.g, Carubv10018092m.g, Carubv10018127m.g, Carubv10018179m.g, Carubv10018211m.g, Carubv10018346m.g, Carubv10018433m.g, Carubv10018519m.g, Carubv10018525m.g, Carubv10018538m.g, Carubv10018678m.g, Carubv10018744m.g, Carubv10018813m.g, Carubv10018873m.g, Carubv10018908m.g, Carubv10018951m.g, Carubv10018975m.g,
Carubv10019010m.g, Carubv10019030m.g, Carubv10019039m.g, Carubv10019108m.g, Carubv10019271m.g, Carubv10019368m.g, Carubv10019462m.g, Carubv10019466m.g, Carubv10019559m.g, Carubv10019572m.g, Carubv10019640m.g, Carubv10019696m.g, Carubv10019790m.g, Carubv10019879m.g, Carubv10019907m.g, Carubv10019915m.g, Carubv10019917m.g, Carubv10020026m.g, Carubv10020172m.g, Carubv10020233m.g, Carubv10020263m.g, Carubv10020304m.g, Carubv10020334m.g, Carubv10020343m.g, Carubv10020435m.g,
Carubv10020494m.g, Carubv10020496m.g, Carubv10020559m.g, Carubv10020567m.g, Carubv10020597m.g, Carubv10020632m.g, Carubv10020814m.g, Carubv10020841m.g, Carubv10020888m.g, Carubv10020889m.g, Carubv10020925m.g, Carubv10020935m.g, Carubv10020963m.g, Carubv10020982m.g, Carubv10020993m.g, Carubv10021026m.g, Carubv10021072m.g, Carubv10021099m.g, Carubv10021201m.g, Carubv10021209m.g, Carubv10021217m.g, Carubv10021232m.g, Carubv10021338m.g, Carubv10021508m.g, Carubv10021552m.g,
Carubv10021574m.g, Carubv10021587m.g, Carubv10021676m.g, Carubv10021684m.g, Carubv10021716m.g, Carubv10021782m.g, Carubv10021848m.g, Carubv10021890m.g, Carubv10021903m.g, Carubv10021906m.g, Carubv10021916m.g, Carubv10021989m.g, Carubv10022137m.g, Carubv10022151m.g, Carubv10022352m.g, Carubv10022360m.g, Carubv10022472m.g, Carubv10022558m.g, Carubv10022667m.g, Carubv10022736m.g, Carubv10022814m.g, Carubv10022928m.g, Carubv10022934m.g, Carubv10023080m.g, Carubv10023088m.g,
Carubv10023112m.g, Carubv10023117m.g, Carubv10023205m.g, Carubv10023270m.g, Carubv10023312m.g, Carubv10023332m.g, Carubv10023427m.g, Carubv10023453m.g, Carubv10023509m.g, Carubv10023515m.g, Carubv10023584m.g, Carubv10023601m.g, Carubv10023631m.g, Carubv10023690m.g, Carubv10023711m.g, Carubv10023774m.g, Carubv10023795m.g, Carubv10023832m.g, Carubv10023845m.g, Carubv10023856m.g, Carubv10023880m.g, Carubv10023910m.g, Carubv10023937m.g, Carubv10023949m.g, Carubv10023958m.g,
Carubv10024024m.g, Carubv10024051m.g, Carubv10024111m.g, Carubv10024121m.g, Carubv10024127m.g, Carubv10024133m.g, Carubv10024150m.g, Carubv10024165m.g, Carubv10024198m.g, Carubv10024216m.g, Carubv10024225m.g, Carubv10024263m.g, Carubv10024270m.g, Carubv10024283m.g, Carubv10024380m.g, Carubv10024387m.g, Carubv10024424m.g, Carubv10024467m.g, Carubv10024636m.g, Carubv10024694m.g, Carubv10024750m.g, Carubv10024804m.g, Carubv10024821m.g, Carubv10024825m.g, Carubv10024871m.g,
Carubv10024942m.g, Carubv10025183m.g, Carubv10025193m.g, Carubv10025226m.g, Carubv10025285m.g, Carubv10025316m.g, Carubv10025321m.g, Carubv10025322m.g, Carubv10025538m.g, Carubv10025675m.g, Carubv10025698m.g, Carubv10025755m.g, Carubv10025770m.g, Carubv10025901m.g, Carubv10026000m.g, Carubv10026032m.g, Carubv10026044m.g, Carubv10026060m.g, Carubv10026090m.g, Carubv10026203m.g, Carubv10026314m.g, Carubv10026320m.g, Carubv10026337m.g, Carubv10026354m.g, Carubv10026480m.g,
Carubv10026509m.g, Carubv10026527m.g, Carubv10026569m.g, Carubv10026622m.g, Carubv10026664m.g, Carubv10026673m.g, Carubv10026693m.g, Carubv10026741m.g, Carubv10026752m.g, Carubv10026776m.g, Carubv10026802m.g, Carubv10026824m.g, Carubv10026929m.g, Carubv10026981m.g, Carubv10027009m.g, Carubv10027031m.g, Carubv10027042m.g, Carubv10027064m.g, Carubv10027120m.g, Carubv10027203m.g, Carubv10027250m.g, Carubv10027301m.g, Carubv10027431m.g, Carubv10027467m.g, Carubv10027516m.g,
Carubv10027638m.g, Carubv10027714m.g, Carubv10027835m.g, Carubv10027856m.g, Carubv10027941m.g, Carubv10027954m.g, Carubv10027992m.g, Carubv10028036m.g, Carubv10028129m.g, Carubv10028224m.g, Carubv10028282m.g, Carubv10028299m.g, Carubv10028393m.g, Carubv10028458m.g, Carubv10028632m.g

Regulon: Carubv10009624m.g targets
